Apoptosis - multiple species - Megalopta genalis
KEGG pathway mgen04215
Organism: Megalopta genalis (Eukaryotes > Animals > Insects > Hymenoptera)
Projected from a reference pathway through KEGG orthologs, so not all of it need apply to this organism.
Class: Cellular Processes > Cell growth and death

Apoptosis is an evolutionarily conserved process used by multicellular organisms to developmentally regulate cell number or to eliminate cells that are potentially detrimental to the organism. The major players are caspases, caspase inhibitors, members of the Bcl-2 family of pro- and anti-apoptotic proteins and adaptors of the Ced-4/APAF-1 type. Mammals, by comparison with Caenorhabditis and Drosophila, exhibit highly complex extrinsic and intrinsic pathways for apoptosis induction. However, recent analyses of whole genome sequences from cnidarians (e.g. Hydra) suggest that the caspase and Bcl-2 families were already highly complex in cnidarians and that Caenorhabditis and Drosophila lost many of the genes involved in apoptosis.

Interactions and regulation (reference wiring, genes placed by orthology):
HtrA2 inhibits Det/117229145 [BIRC2_3].
Det/117229145 [BIRC2_3] inhibits Dronc and 117219775 [CASP7] group (117219775 [CASP7], 117223909 [CASP7], 117227399 [CASP7], 117228331 [CASP7]).
Dronc activates 117219775 [CASP7] group.
Septin4 inhibits Det/117229145 [BIRC2_3].
CytC activates 117217803 [APAF1].
117217803 [APAF1] activates Dronc.
wgn indirectly activates bsk.
bsk indirectly activates 117217803 [APAF1].
117218744 [BUFFY] indirectly inhibits 117217803 [APAF1].

Genes:
Fadd (117223502): fas-associated death domain protein [K02373]
117219775: caspase-1-like isoform X1 [K04397; EC 3.4.22.60]
117223909: caspase-1-like [K04397; EC 3.4.22.60]
117227399: caspase-1-like [K04397; EC 3.4.22.60]
117228331: caspase-1-like [K04397; EC 3.4.22.60]
117228087: uncharacterized protein LOC117228087 [K04570]
CytC (117227284): cytochrome c-2 [K08738]
117217803: apoptotic protease-activating factor 1 isoform X1 [K02084]
Dronc (117227888): caspase Dronc-like [K04399; EC 3.4.22.62]
HtrA2 (117219609): serine protease HTRA2, mitochondrial [K08669; EC 3.4.21.108]
Septin4 (117227119): septin-2 isoform X1 [K16943]
117229145: LOW QUALITY PROTEIN: baculoviral IAP repeat-containing protein 3-like [K16060]
Det (117225968): baculoviral IAP repeat-containing protein 5 [K08731]
wgn (117227115): tumor necrosis factor receptor superfamily member wengen [K16679]
bsk (117217903): stress-activated protein kinase JNK [K04440; EC 2.7.11.24]
117218744: uncharacterized protein LOC117218744 isoform X1 [K20017]
Atg6 (117227335): beclin-1-like protein isoform X1 [K08334]
Bruce (117219355): baculoviral IAP repeat-containing protein 6 [K10586; EC 2.3.2.23]
